# Phytohormone action > gibberellin > biosynthesis > ent-kaurene synthase

Organism: Amborella trichopoda
Source: MapMan bin assignment (PLAZA 5.0)

Genes assigned to this bin (1):
- ATR0763G212

Identifier: 11.6.1.2
Parent bin: Phytohormone action > gibberellin > biosynthesis
